One subsystem of AGORA2 Pseudoramibacter alactolyticus ATCC 23263, a genome-scale metabolic model of Pseudoramibacter alactolyticus ATCC 23263, version 2.01: 13 reactions and 20 genes.
Reactions are grouped by the subsystem they have in other AGORA2 strains.

1. S-adenosylhomocysteine nucleosidase reversible, EC 3.2.2.9
   S-Adenosyl-L-homocysteine + Water <=> Adenine + S-Ribosyl-L-homocysteine  (cytoplasm)
   Genes: (g.3589.peg.403 or g.3589.peg.205) and (g.3589.peg.403 or g.3589.peg.205)

2. S-ribosylhomocysteine cleavage enzyme, EC 4.4.1.21
   S-Ribosyl-L-homocysteine => 4,5-dihydroxy-2,3-pentanedione + L-homocysteine  (cytoplasm)
   Genes: g.3589.peg.1318

3. O-Acetyl-L-homoserine acetate-lyase, EC 2.5.1.49
   O-Acetyl-L-homoserine + Reduced thioredoxin + thiosulfate(2-) <=> Acetate + proton + L-homocysteine + Sulfite + Oxidized thioredoxin  (cytoplasm)
   Genes: 887929.3.peg.2307 or 887929.3.peg.670

4. cysteine synthase (Thiosulfate), EC 2.5.1.47
   O-Acetyl-L-serine + Reduced thioredoxin + thiosulfate(2-) <=> Acetate + L-cysteine + proton + Sulfite + Oxidized thioredoxin  (cytoplasm)
   Genes: 887929.3.peg.669

5. Cystathionine Beta-Synthase, EC 4.2.1.22
   L-homocysteine + L-serine => L-cystathionine + Water  (cytoplasm)
   Genes: 887929.3.669_5.peg

6. Methionine Synthase, EC 2.1.1.13
   5-Methyltetrahydrofolate + L-homocysteine => proton + L-methionine + 5,6,7,8-Tetrahydrofolate  (cytoplasm)
   Genes: 887929.3.2203.peg or 887929.3.838.peg

7. Methionine Adenosyltransferase, EC 2.5.1.6
   ATP + Water + L-methionine => S-Adenosyl-L-methionine + hydrogenphosphate + Diphosphate  (cytoplasm)
   Genes: g.3589.peg.274 or g.3589.peg.1781

8. O-acetylhomoserine (thiol)-lyase, EC 2.5.1.49
   O-Acetyl-L-homoserine + Hydrogen sulfide => Acetate + proton + L-homocysteine  (cytoplasm)
   Genes: 887929.3.2307.peg or 887929.3.670.peg

9. homoserine O-succinyltransferase, EC 2.3.1.46
   L-homoserine + Succinyl-CoA => Coenzyme A + O-Succinyl-L-homoserine  (cytoplasm)
   Genes: 887929.3.92.peg

10. 3-Mercaptolactate:NAD+ Oxidoreductase, EC 1.1.1.27
   3-Mercaptolactate + Nicotinamide adenine dinucleotide <=> proton + 3-mercaptopyruvate + Nicotinamide adenine dinucleotide - reduced  (cytoplasm)
   Genes: g.3589.peg.2333

11. 3-Mercaptopyruvate Sulfurtransferase, EC 2.8.1.2
   hydrogen cyanide + 3-mercaptopyruvate => proton + Pyruvate + thiocyanate  (cytoplasm)
   Genes: g.3589.peg.168 or g.3589.peg.738

12. Serine acetyltransferase (EC 2.3.1.30)
   Acetyl-CoA + L-serine => O-Acetyl-L-serine + Coenzyme A  (cytoplasm)
   Genes: 887929.3.1903_3.peg or 887929.3.1908_1.peg or 887929.3.2371_1.peg

13. cysteine synthase, EC 2.5.1.47
   O-Acetyl-L-serine + Hydrogen sulfide => Acetate + L-cysteine + proton  (cytoplasm)
   Genes: 887929.3.669_5.peg

Subsystem: Methionine and cysteine metabolism